Regulon: Araip.RB7C2 targets (part 1 of 2)
Species: Arachis ipaensis
Database: PlantRegMap
Method: promoter motif matches that lie in conserved elements or pass the FunTFBS conservation filter

Targets with a functional binding site (FunTFBS) (685):
Araip.0015C, Araip.00P1B, Araip.010DV, Araip.0550V, Araip.05NRY, Araip.08S2Q, Araip.09CWU, Araip.0A4CX, Araip.0BK05, Araip.0CX4I, Araip.0E7YN, Araip.0F7E3, Araip.0G3VW, Araip.0M43E, Araip.0S3JI, Araip.0SG8W, Araip.0V3N6, Araip.0X9M4, Araip.10SVB, Araip.13H0V, Araip.1489S, Araip.14WNT, Araip.16HPW, Araip.16X0V, Araip.17DMG,
Araip.17ZYU, Araip.1897A, Araip.18PWY, Araip.191GY, Araip.1CM43, Araip.1D5WV, Araip.1G1M0, Araip.1H048, Araip.1J2S6, Araip.1K2AG, Araip.1SE6K, Araip.1XD1R, Araip.257YB, Araip.26FIE, Araip.27FTE, Araip.28FH4, Araip.29G3G, Araip.29K1M, Araip.2B2KN, Araip.2D88X, Araip.2FB74, Araip.2KR54, Araip.2NY0M, Araip.2Q1YJ, Araip.2U4CZ,
Araip.2W0XA, Araip.2XQ9A, Araip.2Y8GA, Araip.342YB, Araip.36HY2, Araip.36SH1, Araip.36SP7, Araip.37EUG, Araip.3E50X, Araip.3F9DH, Araip.3FK8B, Araip.3J0VQ, Araip.3J72K, Araip.3JG6V, Araip.3KL67, Araip.3P5TL, Araip.3TF4X, Araip.3TN6J, Araip.3W5AL, Araip.3W8GW, Araip.40YDN, Araip.41X2Z, Araip.45GIV, Araip.467WI, Araip.47SJF,
Araip.48K15, Araip.49FUF, Araip.49X50, Araip.4C1AU, Araip.4D3XR, Araip.4F7TS, Araip.4I30J, Araip.4IT76, Araip.4KW8X, Araip.4M266, Araip.4R8ZS, Araip.4S6LK, Araip.4SF0H, Araip.5143G, Araip.54A6N, Araip.55LLV, Araip.5A2YM, Araip.5CH0R, Araip.5FR1Z, Araip.5FY0D, Araip.5HF3X, Araip.5J704, Araip.5JD7H, Araip.5MK79, Araip.5P1A1,
Araip.5P4LE, Araip.5R1LV, Araip.5T3IN, Araip.5X0NH, Araip.5ZD7S, Araip.5ZI8N, Araip.5ZI98, Araip.60F3J, Araip.6218J, Araip.62L3N, Araip.62P0G, Araip.65JLD, Araip.65ZUC, Araip.67HK3, Araip.67K5R, Araip.68FET, Araip.68N5F, Araip.69H3W, Araip.6A4TW, Araip.6B9LC, Araip.6FS7A, Araip.6FX4N, Araip.6GD3B, Araip.6LN6S, Araip.6Q5LU,
Araip.6SW2U, Araip.6U39M, Araip.6U899, Araip.6VT6V, Araip.6XF23, Araip.718Y6, Araip.7612V, Araip.763PP, Araip.768N6, Araip.76MVR, Araip.77FEG, Araip.79MQ6, Araip.79Z9K, Araip.7EV22, Araip.7G4BN, Araip.7I2JX, Araip.7IS7K, Araip.7J9L6, Araip.7L8HT, Araip.7MS83, Araip.7UB2Y, Araip.81KJR, Araip.81R1Z, Araip.82RL7, Araip.82XGB,
Araip.83NI5, Araip.8500B, Araip.8FI20, Araip.8IG59, Araip.8IP1M, Araip.8J6CU, Araip.8LK9Y, Araip.8P2ZM, Araip.8Q1DE, Araip.8W8RT, Araip.920LX, Araip.93EB9, Araip.94XTV, Araip.96E8W, Araip.96LA6, Araip.97WJC, Araip.9C8LR, Araip.9G1FN, Araip.9G8CD, Araip.9JP8R, Araip.9ML2X, Araip.9N4U7, Araip.9P4NA, Araip.9W9E2, Araip.9WQ54,
Araip.9XR5N, Araip.A0J3U, Araip.A222C, Araip.A4AYJ, Araip.A4F7W, Araip.A5TFY, Araip.A6QWC, Araip.A87RC, Araip.ADV95, Araip.AEB78, Araip.AG7XA, Araip.AM4LP, Araip.AMQ90, Araip.AP7L0, Araip.AP9BE, Araip.ARE8G, Araip.AW4VT, Araip.AWH6P, Araip.AZ4G5, Araip.AZ4PD, Araip.AZ5LA, Araip.B0DWI, Araip.B188M, Araip.B3F5F, Araip.B8YA7,
Araip.BF1N0, Araip.BG3FS, Araip.BL85Q, Araip.BMT5Q, Araip.BNQ7D, Araip.BR458, Araip.BUD2P, Araip.BX9LD, Araip.BXY3B, Araip.C0155, Araip.C1GAZ, Araip.C1Y5Y, Araip.C36LC, Araip.C43LL, Araip.C4716, Araip.C52IZ, Araip.C53V2, Araip.C5EKS, Araip.C7I2V, Araip.CAI3H, Araip.CD3NC, Araip.CIY20, Araip.CK739, Araip.CLW13, Araip.CP2IV,
Araip.CSF3H, Araip.CX9DW, Araip.D02GP, Araip.D0YN7, Araip.D1WAK, Araip.D4XY0, Araip.D52UU, Araip.DC1Z1, Araip.DG5P9, Araip.DH7JW, Araip.DI6YG, Araip.DJX01, Araip.DK4JW, Araip.DL3JN, Araip.DM985, Araip.DNU7T, Araip.DTM34, Araip.DV8IK, Araip.DX8QW, Araip.DXB8W, Araip.E0G5T, Araip.E13W5, Araip.E29VS, Araip.E32FH, Araip.E58R7,
Araip.E5HYY, Araip.E5XJJ, Araip.E6JWW, Araip.E8KMS, Araip.EC30Y, Araip.EK9Q1, Araip.EM1U3, Araip.EN1G0, Araip.F0K9S, Araip.F1U8Y, Araip.F2H9Y, Araip.F2LMB, Araip.F2TKY, Araip.F3LNM, Araip.F42I9, Araip.F4XUG, Araip.F54I9, Araip.F6UPB, Araip.F7SV5, Araip.F8IA2, Araip.F8JDN, Araip.F8YZF, Araip.FC5J6, Araip.FH7E9, Araip.FL5PZ,
Araip.FME0N, Araip.FTW55, Araip.FU4GL, Araip.FZ4LB, Araip.FZA03, Araip.G2F1A, Araip.G2WFV, Araip.G32UC, Araip.G5RGK, Araip.G5SR2, Araip.G6RTW, Araip.G8H3T, Araip.G9DTW, Araip.GD3XI, Araip.GGW4P, Araip.GIZ2X, Araip.GL06B, Araip.GL0XQ, Araip.GPG26, Araip.GS20D, Araip.GVJ3M, Araip.GX2KE, Araip.GY2X0, Araip.H035B, Araip.H09FU,
Araip.H0XJB, Araip.H1H0R, Araip.H1Y7A, Araip.H3Y6P, Araip.H444F, Araip.H4U4H, Araip.H4YM2, Araip.H52C0, Araip.H5QZ8, Araip.H63QD, Araip.H81H9, Araip.HEH8S, Araip.HGI6C, Araip.HI7F2, Araip.HK2BK, Araip.HLK7Q, Araip.HM5IL, Araip.HR0JZ, Araip.HW1D0, Araip.HWJ4T, Araip.HY7X8, Araip.HYM8C, Araip.HZV0K, Araip.I113W, Araip.I1C22,
Araip.I3K3F, Araip.I55WQ, Araip.I5GFF, Araip.I5Q0C, Araip.I6HFL, Araip.I88KK, Araip.I8FLU, Araip.IC6BW, Araip.ID7EL, Araip.IFZ6F, Araip.IH9DT, Araip.IK9K9, Araip.IN9TE, Araip.IQ4XK, Araip.IQB8N, Araip.IW9L2, Araip.IXA3M, Araip.J06IE, Araip.J0R9C, Araip.J262V, Araip.J2YQP, Araip.J35P9, Araip.J6KI9, Araip.J8HHE, Araip.J8RHM,
Araip.J9YK7, Araip.JC1XE, Araip.JG29K, Araip.JK8VR, Araip.JM070, Araip.JM5TE, Araip.JP9IG, Araip.JQE1P, Araip.JU9YN, Araip.JVJ09, Araip.JVY0J, Araip.JWK6Z, Araip.JX5Y9, Araip.JX6GK, Araip.JY0X0, Araip.JYQ4Z, Araip.K0IB0, Araip.K4VGI, Araip.K6QMW, Araip.K8VXX, Araip.K9ABC, Araip.KB3SB, Araip.KBW2A, Araip.KD41Z, Araip.KKB7D,
Araip.KNG8V, Araip.KSG9E, Araip.KTB45, Araip.KTZ8D, Araip.KU3NI, Araip.KX3YK, Araip.KXM2M, Araip.KZ1TD, Araip.L0LZX, Araip.L1E1K, Araip.L1T1H, Araip.L2IUK, Araip.L48D0, Araip.L4AL0, Araip.L4GEP, Araip.L5G41, Araip.L6WEG, Araip.L7AM8, Araip.L7MY1, Araip.L7NBZ, Araip.L919X, Araip.L9JVL, Araip.L9YEX, Araip.LA8JN, Araip.LAM7P,
Araip.LFA0H, Araip.LM302, Araip.LP9L4, Araip.LPR0E, Araip.LUP74, Araip.LWL9U, Araip.LX528, Araip.M07CI, Araip.M39BZ, Araip.M3VXI, Araip.M498N, Araip.M4AD5, Araip.M5J6B, Araip.M5LRF, Araip.M5UI9, Araip.M724S, Araip.M7Q29, Araip.M87GM, Araip.MAD23, Araip.MCW46, Araip.MDG57, Araip.ME1VE, Araip.MEG12, Araip.MH0GE, Araip.MIW8P,
Araip.MJ3JY, Araip.MM6Q1, Araip.MM7JP, Araip.MMV43, Araip.MPH2C, Araip.MR96W, Araip.MU9UP, Araip.MUK84, Araip.MX7VQ, Araip.MY4SP, Araip.N0EQW, Araip.N2BJ2, Araip.N335X, Araip.N37QM, Araip.N3NU2, Araip.N5MMK, Araip.N65ZU, Araip.N68W5, Araip.N8J8H, Araip.N90NP, Araip.N986Z, Araip.NB7HU, Araip.NER4F, Araip.NH0MF, Araip.NMK92,
Araip.NN2D6, Araip.NR67D, Araip.NS0VF, Araip.NT6TK, Araip.NVW8J, Araip.P0E59, Araip.P2XSS, Araip.P31AE, Araip.P5G7K, Araip.P65HX, Araip.P6IS4, Araip.P6WM6, Araip.P7YCF, Araip.P8P9N, Araip.P9NAH, Araip.PE37B, Araip.PF1MQ, Araip.PK7I3, Araip.PQA29, Araip.PSH31, Araip.PU3AY, Araip.PU48P, Araip.PU762, Araip.PUB53, Araip.PVF3Y,
Araip.PVK7D, Araip.PW1N3, Araip.PWA9J, Araip.PX7KJ, Araip.PZU1E, Araip.Q25FI, Araip.Q2M7H, Araip.Q3CU1, Araip.Q4HT6, Araip.Q5L8G, Araip.Q720A, Araip.Q7KAL, Araip.QAK0G, Araip.QC44U, Araip.QE4BD, Araip.QHJ79, Araip.QHS2D, Araip.QI7I6, Araip.QI8AG, Araip.QK1BG, Araip.QK4T6, Araip.QR2Y2, Araip.QV428, Araip.QX18T, Araip.QX834,
Araip.QXI8C, Araip.R4L22, Araip.R7T2B, Araip.R9Y6Y, Araip.RC9RM, Araip.RE9N7, Araip.RL5KC, Araip.RLP88, Araip.RM2KP, Araip.RQV81, Araip.RUD4I, Araip.RV06T, Araip.RVY58, Araip.RYZ75, Araip.RZ2IY, Araip.RZ2KY, Araip.RZ2UN, Araip.S31HP, Araip.S31YT, Araip.S3ANE, Araip.S3ICP, Araip.S52ED, Araip.S6D55, Araip.S9L2E, Araip.SB8SB,
Araip.SBL82, Araip.SG8LY, Araip.SH3RA, Araip.SH76S, Araip.SJW9P, Araip.SPI6Z, Araip.SRC0D, Araip.SW0VG, Araip.SX3RM, Araip.SX4W8, Araip.SZ00A, Araip.T1M6D, Araip.T2824, Araip.T3BLB, Araip.T3NCH, Araip.T3WCA, Araip.T5DLA, Araip.T7I1X, Araip.T85EQ, Araip.TC9TY, Araip.TE8Q1, Araip.TFB0E, Araip.TM6YJ, Araip.TQ214, Araip.TW6NE,
Araip.TWB47, Araip.TX47K, Araip.TYL9N, Araip.U0DE7, Araip.U1DSX, Araip.U1IEA, Araip.U26LB, Araip.U2YF8, Araip.U4K6F, Araip.U4S4B, Araip.U5SDE, Araip.U5SQ7, Araip.U7IR9, Araip.U7ZF0, Araip.U91QP, Araip.UGL36, Araip.UH4B0, Araip.UJ98C, Araip.UK98N, Araip.UMR2E, Araip.UQ6YY, Araip.UV12P, Araip.UV5AF, Araip.V0LZN, Araip.V1MRT,
Araip.V2N95, Araip.V33EY, Araip.V3N9B, Araip.V57W5, Araip.V5ZSM, Araip.V660H, Araip.V6H5L, Araip.V75FF, Araip.V8EYX, Araip.V9N10, Araip.VA4BB, Araip.VA7HF, Araip.VCZ4R, Araip.VFX6B, Araip.VGJ9R, Araip.VL1E0, Araip.VMH3J, Araip.VR01E, Araip.VR1QG, Araip.VRX0G, Araip.VWG1D, Araip.VX7RG, Araip.W1B6L, Araip.W1HNL, Araip.W4RAI,
Araip.W6NP3, Araip.W7HLW, Araip.W7ZK1, Araip.WDG41, Araip.WGD9I, Araip.WJX5E, Araip.WLQ5J, Araip.WRN93, Araip.WXN4V, Araip.WZ6PS, Araip.X2SJJ, Araip.X3RA2, Araip.X4GNJ, Araip.X4K1T, Araip.X547G, Araip.X715D, Araip.X7VQF, Araip.X8QU6, Araip.X8TN1, Araip.X9Q77, Araip.XC0RV, Araip.XCF83, Araip.XG71D, Araip.XH35E, Araip.XI66D,
Araip.XQ0GA, Araip.XQ9YQ, Araip.XQS36, Araip.XVM77, Araip.XWP9M, Araip.XXR93, Araip.XYY30, Araip.Y028S, Araip.Y2SW3, Araip.Y4ZCC, Araip.Y6XIC, Araip.Y7IQI, Araip.Y7QVC, Araip.Y8BCN, Araip.Y8Q32, Araip.Y9LVV, Araip.Y9N8B, Araip.YA5YU, Araip.YA8KJ, Araip.YBJ1A, Araip.YD8WA, Araip.YF2QF, Araip.YF5ZP, Araip.YIX8M, Araip.YJ9H2,
Araip.YK09Y, Araip.YK7C2, Araip.YM0NV, Araip.YN5F9, Araip.YNQ3G, Araip.YPA63, Araip.YQ59W, Araip.YR6KI, Araip.YT7PR, Araip.YTI0W, Araip.YU2P6, Araip.YU9WM, Araip.YX1DI, Araip.Z0JDA, Araip.Z0Z1B, Araip.Z1N03, Araip.Z2DDZ, Araip.Z3HBF, Araip.Z3YT1, Araip.Z5AZ3, Araip.Z68LQ, Araip.Z6T03, Araip.Z6V79, Araip.Z9A08, Araip.Z9JCR,
Araip.ZBG1V, Araip.ZCG80, Araip.ZD4VN, Araip.ZDD3V, Araip.ZDP8D, Araip.ZJW0F, Araip.ZLP0T, Araip.ZQ1CK, Araip.ZQ4EG, Araip.ZW5EG

Targets with a motif in a conserved element (3848):
Araip.00FG1, Araip.00QX5, Araip.01AT6, Araip.01FEX, Araip.01FK9, Araip.01NMU, Araip.01RC7, Araip.024LQ, Araip.02A5M, Araip.02BZC, Araip.02H3W, Araip.02L76, Araip.02LQ0, Araip.02MA2, Araip.02P6R, Araip.035HF, Araip.036NH, Araip.03GMA, Araip.03Q00, Araip.03QGA, Araip.0427K, Araip.0431E, Araip.043LZ, Araip.047LL, Araip.047SZ,
Araip.04K1E, Araip.04KZI, Araip.04UXT, Araip.04ZYD, Araip.0501Y, Araip.0549B, Araip.054KN, Araip.05CR0, Araip.05VR1, Araip.06JXX, Araip.06WA5, Araip.08BHZ, Araip.08Z17, Araip.09KBD, Araip.09U9X, Araip.09VK0, Araip.0A5UL, Araip.0AN9G, Araip.0B12L, Araip.0B5V2, Araip.0D136, Araip.0D7B5, Araip.0DS06, Araip.0DZ5U, Araip.0E1CP,
Araip.0E20A, Araip.0E8VY, Araip.0ED5A, Araip.0EQ2M, Araip.0F5DZ, Araip.0F5SG, Araip.0FY9Y, Araip.0G4QL, Araip.0H44R, Araip.0HI1A, Araip.0HS5R, Araip.0I565, Araip.0J7GI, Araip.0JQ81, Araip.0K3I7, Araip.0K8H9, Araip.0K8ZX, Araip.0KQ1A, Araip.0L8ZM, Araip.0LC57, Araip.0MR58, Araip.0MT43, Araip.0N6RB, Araip.0NC5B, Araip.0NJ3R,
Araip.0Q069, Araip.0QI44, Araip.0QT6E, Araip.0R1LE, Araip.0S353, Araip.0S5VX, Araip.0UE2T, Araip.0UQ5V, Araip.0VK1P, Araip.0W4C0, Araip.0W88B, Araip.0WJ27, Araip.0XQ95, Araip.0Y0MB, Araip.0Y7SZ, Araip.0YF6N, Araip.0Z2J6, Araip.0Z4JV, Araip.0Z7H8, Araip.0ZF73, Araip.104TZ, Araip.10BCN, Araip.10CZT, Araip.10FU5, Araip.10IZ5,
Araip.10R90, Araip.10YD3, Araip.112MW, Araip.116UB, Araip.1196H, Araip.11N45, Araip.11TYZ, Araip.11WF7, Araip.11YG0, Araip.125I6, Araip.12IR2, Araip.12RXW, Araip.12TV5, Araip.136S0, Araip.136VL, Araip.13WJ1, Araip.13YYL, Araip.14358, Araip.149YW, Araip.14HQ9, Araip.14HTV, Araip.14INY, Araip.14NBL, Araip.14VD4, Araip.14Z5H,
Araip.15EF2, Araip.15F3V, Araip.15H5I, Araip.15K52, Araip.15SC2, Araip.15UL3, Araip.15ZIV, Araip.160CP, Araip.1626V, Araip.16NHL, Araip.16X6W, Araip.172DZ, Araip.17822, Araip.179L2, Araip.17FMZ, Araip.17KN5, Araip.182CQ, Araip.18474, Araip.186SX, Araip.187W4, Araip.18BBV, Araip.18J4Y, Araip.18RPK, Araip.18Y6D, Araip.190W9,
Araip.1942F, Araip.196ZY, Araip.197DB, Araip.19CBQ, Araip.19N4V, Araip.1A0FT, Araip.1A32N, Araip.1AP9K, Araip.1BL7S, Araip.1BU68, Araip.1BW4F, Araip.1D0VV, Araip.1D2DF, Araip.1D55M, Araip.1DM57, Araip.1E680, Araip.1EY6A, Araip.1F30Z, Araip.1FG0Z, Araip.1G3RP, Araip.1G6KZ, Araip.1H1H0, Araip.1H31M, Araip.1HV1C, Araip.1I15S,
Araip.1IN9X, Araip.1IZ9E, Araip.1J1BL, Araip.1J1EK, Araip.1J1S7, Araip.1J28K, Araip.1J3GM, Araip.1J4SW, Araip.1J5DG, Araip.1J5J5, Araip.1J5N5, Araip.1J5NF, Araip.1JL4U, Araip.1JZ0D, Araip.1JZ7R, Araip.1K5KM, Araip.1K6LL, Araip.1KE3S, Araip.1L6DC, Araip.1LA75, Araip.1LK4K, Araip.1M1VI, Araip.1ML5Q, Araip.1N0ZE, Araip.1N91A,
Araip.1P1MT, Araip.1P939, Araip.1Q0S6, Araip.1RD67, Araip.1RV5S, Araip.1RY0E, Araip.1S1BX, Araip.1S3KU, Araip.1S8DQ, Araip.1S998, Araip.1SE0H, Araip.1SZ7Q, Araip.1T0P0, Araip.1T7VU, Araip.1T874, Araip.1TK9C, Araip.1TU3W, Araip.1TV32, Araip.1U8TI, Araip.1UK4V, Araip.1VK73, Araip.1W5SS, Araip.1XP3I, Araip.1Y1N6, Araip.1Z0SD,
Araip.1Z8DE, Araip.1ZG04, Araip.20CBV, Araip.20CWB, Araip.20FU5, Araip.20V0X, Araip.20VGU, Araip.20WN4, Araip.2179M, Araip.219HB, Araip.21HS2, Araip.21JG8, Araip.21M98, Araip.227AG, Araip.227GZ, Araip.22RE4, Araip.22U9L, Araip.22ZRY, Araip.23CTC, Araip.23CWA, Araip.23JXT, Araip.245CB, Araip.24AK5, Araip.24JYL, Araip.24K33,
Araip.24PM4, Araip.24S3M, Araip.25AA9, Araip.25ZCW, Araip.263K0, Araip.26HJE, Araip.26T6F, Araip.26WUC, Araip.273K6, Araip.277V7, Araip.27XCZ, Araip.28IXU, Araip.28KXR, Araip.28Q2M, Araip.2974Q, Araip.29FD2, Araip.2A8ZS, Araip.2A9YP, Araip.2B206, Araip.2BE6W, Araip.2C5BE, Araip.2C9XR, Araip.2CH00, Araip.2D8BH, Araip.2D8LN,
Araip.2E5U0, Araip.2EA83, Araip.2EE1I, Araip.2EU3C, Araip.2F21P, Araip.2F2NM, Araip.2F8IE, Araip.2F8VS, Araip.2G27W, Araip.2G8HA, Araip.2H2MR, Araip.2HD3N, Araip.2I2P0, Araip.2I7TW, Araip.2IP70, Araip.2IU3E, Araip.2JL1R, Araip.2K5FY, Araip.2L40Y, Araip.2L8Z0, Araip.2LZ3A, Araip.2MQ3C, Araip.2MW81, Araip.2MY0H, Araip.2P7BE,
Araip.2PV38, Araip.2Q2JE, Araip.2Q4DM, Araip.2Q8GH, Araip.2QY5D, Araip.2R031, Araip.2R3IJ, Araip.2R6PA, Araip.2R8GF, Araip.2RR3J, Araip.2RY51, Araip.2SE5Z, Araip.2T05W, Araip.2T4WR, Araip.2T5Q6, Araip.2T64N, Araip.2T7D0, Araip.2U0H9, Araip.2UE7A, Araip.2V2JU, Araip.2X0BY, Araip.2X2MM, Araip.2X3C3, Araip.2XW30, Araip.2Y029,
Araip.2YP2G, Araip.2Z47W, Araip.2ZD9H, Araip.2ZH2U, Araip.305BU, Araip.308FD, Araip.30SUW, Araip.30WUU, Araip.30ZH3, Araip.313YK, Araip.31HZX, Araip.32KDE, Araip.32VXM, Araip.32VY0, Araip.32X4C, Araip.33BUE, Araip.33YRY, Araip.34ACX, Araip.34D6V, Araip.350CP, Araip.358EC, Araip.35A9N, Araip.35KW5, Araip.360L9, Araip.36D69,
Araip.36TJC, Araip.374K5, Araip.37MNB, Araip.37R8E, Araip.37S9E, Araip.37TY6, Araip.386PW, Araip.386YD, Araip.38GSB, Araip.38HH3, Araip.38LZ0, Araip.38UGY, Araip.38X68, Araip.390JY, Araip.39F0R, Araip.39F7N, Araip.39HX7, Araip.39I6I, Araip.39MA5, Araip.3A1VT, Araip.3B3VN, Araip.3B5IK, Araip.3BN5S, Araip.3BY9G, Araip.3C7F6,
Araip.3D0I5, Araip.3D58Z, Araip.3D6TK, Araip.3E112, Araip.3E86P, Araip.3E8GX, Araip.3ER7A, Araip.3F2A6, Araip.3F2C7, Araip.3F7CR, Araip.3F7N8, Araip.3FA1A, Araip.3FR3X, Araip.3GL1S, Araip.3GY2J, Araip.3H5FF, Araip.3HX0Q, Araip.3J3Q4, Araip.3J520, Araip.3J7YT, Araip.3JD9T, Araip.3K0PR, Araip.3K2R6, Araip.3KN0A, Araip.3M1WU,
Araip.3M8VR, Araip.3MR67, Araip.3N91M, Araip.3NL4M, Araip.3NV18, Araip.3P0PJ, Araip.3P2K3, Araip.3P3GM, Araip.3PF7N, Araip.3PM5L, Araip.3PR6E, Araip.3Q3IL, Araip.3QA8W, Araip.3QG7R, Araip.3R87M, Araip.3RV82, Araip.3SJ67, Araip.3SL7S, Araip.3T3KE, Araip.3T6NQ, Araip.3U68X, Araip.3UD39, Araip.3UU93, Araip.3V7F5, Araip.3V7V0,
Araip.3V93V, Araip.3VK8Q, Araip.3W1Q0, Araip.3W2BR, Araip.3WF3M, Araip.3WT58, Araip.3X8WE, Araip.3XD6G, Araip.3Y6G5, Araip.3YS8U, Araip.3Z2Y1, Araip.3Z6CU, Araip.40BP3, Araip.40GWN, Araip.40QD7, Araip.41EGI, Araip.41I3N, Araip.41W37, Araip.41YI6, Araip.422GS, Araip.425N3, Araip.4263U, Araip.42LGY, Araip.42MR2, Araip.42MZK,
Araip.434JJ, Araip.436KL, Araip.43DCR, Araip.43FKD, Araip.43FZ8, Araip.43LVD, Araip.43P31, Araip.43TSN, Araip.43U91, Araip.43XHM, Araip.445G9, Araip.44BHE, Araip.44QBK, Araip.44UYF, Araip.44XGQ, Araip.44YV3, Araip.453HK, Araip.455EU, Araip.45CYE, Araip.45GME, Araip.45HI9, Araip.45IG7, Araip.45M2I, Araip.45P9V, Araip.45TAK,
Araip.46DGX, Araip.46G47, Araip.46LQV, Araip.46QH3, Araip.46QJW, Araip.46Y3T, Araip.4747R, Araip.47EM1, Araip.4865L, Araip.488BQ, Araip.489C1, Araip.48DI6, Araip.497ST, Araip.49GZ0, Araip.49LMI, Araip.49QGA, Araip.49RA3, Araip.4BX2B, Araip.4C49Y, Araip.4CC02, Araip.4CP0D, Araip.4CP33, Araip.4D0TN, Araip.4D2JT, Araip.4D4HG,
Araip.4DF6D, Araip.4E61M, Araip.4E7T0, Araip.4ET1M, Araip.4EY32, Araip.4F9HF, Araip.4G3PJ, Araip.4G9JR, Araip.4HK9X, Araip.4I0AH, Araip.4I4L7, Araip.4J512, Araip.4J7U0, Araip.4J98H, Araip.4JF3X, Araip.4K05M, Araip.4K0T4, Araip.4K0TW, Araip.4KS5C, Araip.4KS9Y, Araip.4L5AH, Araip.4LL2N, Araip.4LZ1A, Araip.4M085, Araip.4MJ1J,
Araip.4MR3J, Araip.4N4X1, Araip.4N7WF, Araip.4PM3D, Araip.4Q8UK, Araip.4R5PI, Araip.4R6AS, Araip.4SZ8T, Araip.4TH2S, Araip.4TI1J, Araip.4TU64, Araip.4TX6Y, Araip.4U5VW, Araip.4UB04, Araip.4V9G7, Araip.4W258, Araip.4X5QN, Araip.4X7SR, Araip.4Y0Y0, Araip.4Y1HZ, Araip.4Y5NV, Araip.4Y7U2, Araip.4Z5AD, Araip.4Z6EL, Araip.4Z7UA,
Araip.4Z9YM, Araip.50B92, Araip.50CXN, Araip.50K7X, Araip.50RYR, Araip.5160B, Araip.523IT, Araip.524S2, Araip.527SE, Araip.52T5B, Araip.52W96, Araip.52Z90, Araip.52ZAW, Araip.53007, Araip.531WS, Araip.534N7, Araip.535FG, Araip.53FN2, Araip.53JJX, Araip.53MMF, Araip.53XXU, Araip.5435Q, Araip.543RJ, Araip.545HB, Araip.54AZC,
Araip.54GIS, Araip.54HF7, Araip.54WFE, Araip.551UD, Araip.5582Q, Araip.55T01, Araip.55WJR, Araip.56053, Araip.562HR, Araip.568TN, Araip.56FLV, Araip.570CR, Araip.57HXG, Araip.57QUV, Araip.57R3H, Araip.57U0F, Araip.57VFW, Araip.58313, Araip.5836D, Araip.58ADE, Araip.58BFZ, Araip.58NSN, Araip.58NZP, Araip.58PH8, Araip.58R1I,
Araip.59RAM, Araip.59ZT3, Araip.5BV8R, Araip.5D5W5, Araip.5DF3C, Araip.5F043, Araip.5FQ26, Araip.5GY1R, Araip.5H2JG, Araip.5H547, Araip.5HD1T, Araip.5I6LE, Araip.5I7AM, Araip.5IS5A, Araip.5J5X2, Araip.5J7TE, Araip.5K2MS, Araip.5K5XF, Araip.5L08V, Araip.5L4N3, Araip.5M0C1, Araip.5M86B, Araip.5MC2N, Araip.5MH5W, Araip.5NY9P,
Araip.5Q10M, Araip.5Q25R, Araip.5Q5JK, Araip.5R4LP, Araip.5RS6R, Araip.5RV6K, Araip.5T5JE, Araip.5T62V, Araip.5U3LQ, Araip.5U5QN, Araip.5U6A7, Araip.5U7G7, Araip.5UM8M, Araip.5V2ZB, Araip.5VR5G, Araip.5W15W, Araip.5W87H, Araip.5WL30, Araip.5X46R, Araip.5YW6Z, Araip.5Z0QI, Araip.5Z2JS, Araip.5Z5S4, Araip.601K9, Araip.6026H,
Araip.607JH, Araip.609AA, Araip.60GBF, Araip.60HFL, Araip.60J6J, Araip.60LL8, Araip.60WFR, Araip.6125S, Araip.61CYX, Araip.61K0F, Araip.61N8I, Araip.61T02, Araip.627JR, Araip.62CH4, Araip.62GEG, Araip.62LNZ, Araip.63231, Araip.6338K, Araip.635LM, Araip.63AIK, Araip.63F23, Araip.63HLP, Araip.63PMR, Araip.64059, Araip.645H3,
Araip.64B38, Araip.64DA4, Araip.64EI8, Araip.64F7L, Araip.64L2N, Araip.6517R, Araip.654RM, Araip.65AV8, Araip.65EGG, Araip.65H6H, Araip.65HZ4, Araip.65IF5, Araip.65JZB, Araip.65K58, Araip.65N6T, Araip.660FN, Araip.66QY3, Araip.6787A, Araip.67BIA, Araip.67C1Y, Araip.67H7B, Araip.67HCF, Araip.6811R, Araip.6864V, Araip.688UA,
Araip.689G8, Araip.68E16, Araip.68MTF, Araip.68UU0, Araip.69CSX, Araip.69TNI, Araip.6AX2B, Araip.6B1HT, Araip.6C9XH, Araip.6CL08, Araip.6CP6H, Araip.6D0AV, Araip.6D6W6, Araip.6FH8T, Araip.6G1IH, Araip.6G3IU, Araip.6GZ8W, Araip.6H4KV, Araip.6H516, Araip.6H8MY, Araip.6HR2R, Araip.6I0UC, Araip.6I2WZ, Araip.6IB22, Araip.6IK4X,
Araip.6IL3I, Araip.6IR1T, Araip.6IS7T, Araip.6J41K, Araip.6JM6I, Araip.6K01Z, Araip.6K2AJ, Araip.6K2ZY, Araip.6K9IH, Araip.6KV6D, Araip.6L19K, Araip.6L2F2, Araip.6L5G9, Araip.6LB90, Araip.6LT61, Araip.6M76J, Araip.6P7VM, Araip.6P9G9, Araip.6PB7B, Araip.6QX3D, Araip.6S3JM, Araip.6S70L, Araip.6SV8R, Araip.6T6X9, Araip.6TL19,
Araip.6U8R9, Araip.6V0DN, Araip.6VJ9V, Araip.6W0QH, Araip.6W66D, Araip.6WA31, Araip.6XT6U, Araip.6Y40W, Araip.6Y6Y8, Araip.6YN2V, Araip.6YN77, Araip.6Z8LI, Araip.6ZF0E, Araip.6ZH5D, Araip.6ZI5U, Araip.6ZN4Z, Araip.6ZY89, Araip.7095E, Araip.70GSM, Araip.70GXY, Araip.70T8A, Araip.70UIF, Araip.70UIN, Araip.714HW, Araip.717JL,
Araip.71XUC, Araip.725QY, Araip.72A30, Araip.72BP3, Araip.72FUN, Araip.72X39, Araip.72ZCG, Araip.73191, Araip.73735, Araip.738JR, Araip.73KNR, Araip.73M67, Araip.73S9E, Araip.73ST3, Araip.7408P, Araip.74B2T, Araip.74KY3, Araip.74MNE, Araip.74VZ1, Araip.74W77, Araip.74ZFI, Araip.75CSJ, Araip.75D6G, Araip.75JSE, Araip.75MM4,
Araip.75ZKC, Araip.76C4P, Araip.76F2P, Araip.76FEY, Araip.76PXL, Araip.76W61, Araip.77DI1, Araip.77DVZ, Araip.78NBR, Araip.78Q5P, Araip.78WI3, Araip.793GC, Araip.7944J, Araip.79ASB, Araip.79FKI, Araip.79LYX, Araip.79PEZ, Araip.79R74, Araip.79TDF, Araip.79WPQ, Araip.7A2UP, Araip.7A2WN, Araip.7A2YJ, Araip.7A5Q8, Araip.7AY2C,
Araip.7B3CC, Araip.7B7WK, Araip.7B9BY, Araip.7BB5W, Araip.7C4AI, Araip.7C4DD, Araip.7C9F8, Araip.7CH4S, Araip.7D3HD, Araip.7D6EJ, Araip.7E55M, Araip.7ER0N, Araip.7EU1J, Araip.7EX46, Araip.7F0T7, Araip.7F1V2, Araip.7F9X3, Araip.7G9YB, Araip.7H0TY, Araip.7HD76, Araip.7JC2C, Araip.7JY4Q, Araip.7K9N2, Araip.7KS0U, Araip.7L5BF,
Araip.7LD9B, Araip.7LR5J, Araip.7M5XS, Araip.7M6VI, Araip.7MA18, Araip.7N3UE, Araip.7N42P, Araip.7NH1K, Araip.7NX4L, Araip.7P4BA, Araip.7P6U6, Araip.7PD4P, Araip.7PM4L, Araip.7Q4NL, Araip.7Q6Q5, Araip.7QT79, Araip.7RJ08, Araip.7RR9Y, Araip.7S3UR, Araip.7S8I3, Araip.7T75A, Araip.7T7YV, Araip.7U98Y, Araip.7V77F, Araip.7VZ5Q,
Araip.7W420, Araip.7WL61, Araip.7WV1U, Araip.7X2IA, Araip.7XP2T, Araip.7XQ1I, Araip.7Y47H, Araip.7YZ85, Araip.7Z3BK, Araip.7Z91J, Araip.8074I, Araip.809FM, Araip.80H4B, Araip.8195A, Araip.81TFR, Araip.81XFD, Araip.8276P, Araip.82DPQ, Araip.82Y58, Araip.83CWY, Araip.83PVU, Araip.83ZMU, Araip.842DW, Araip.842TG, Araip.843IW,
Araip.84F2A, Araip.84KVA, Araip.84MED, Araip.84SR0, Araip.84TK2, Araip.84W5E, Araip.85A5N, Araip.85LK8, Araip.85R94, Araip.85RU7, Araip.868HR, Araip.86CPI, Araip.86EDZ, Araip.86MBH, Araip.86NLQ, Araip.86TMV, Araip.86UQH, Araip.86VYR, Araip.875KU, Araip.877PW, Araip.87H6Q, Araip.87NB5, Araip.87PB9, Araip.87PIS, Araip.884PT,
Araip.88JCU, Araip.88JRB, Araip.88RV1, Araip.894NT, Araip.89BNN, Araip.89E6K, Araip.89MY9, Araip.89XL7, Araip.8BB5L, Araip.8C4ZH, Araip.8EA7I, Araip.8ES6S, Araip.8ES8W, Araip.8F4W7, Araip.8FI38, Araip.8GE3L, Araip.8GH41, Araip.8GW84, Araip.8HG4H, Araip.8HX4H, Araip.8I3YC, Araip.8JN2Y, Araip.8JT0Y, Araip.8K74T, Araip.8L1R3,
Araip.8L58D, Araip.8L65U, Araip.8LE79, Araip.8M2CV, Araip.8M6IT, Araip.8MM95, Araip.8N6HZ, Araip.8NR3H, Araip.8PF6Q, Araip.8PR62, Araip.8PS39, Araip.8PW0Z, Araip.8Q7S5, Araip.8RI0M, Araip.8RS63, Araip.8RW51, Araip.8S10P, Araip.8S4ZG, Araip.8S6LT, Araip.8SK6T, Araip.8T0TC, Araip.8T8K6, Araip.8V620, Araip.8VK7X, Araip.8VP2X,
Araip.8VU19, Araip.8W43D, Araip.8WA63, Araip.8WF5E, Araip.8WT36, Araip.8XZ82, Araip.8Y9NU, Araip.8YC75, Araip.8YJ09, Araip.8Z142, Araip.8Z7ED, Araip.8ZW4E, Araip.908FR, Araip.90YUN, Araip.91ECR, Araip.929YK, Araip.92LQ2, Araip.92Q2X, Araip.92STN, Araip.92XC8, Araip.9353U, Araip.93NIE, Araip.93U5S, Araip.93XAK, Araip.948YT,
Araip.94H7R, Araip.94S4P, Araip.94ZAB, Araip.953XL, Araip.954S1, Araip.95AUD, Araip.95XKM, Araip.967BH, Araip.96FUL, Araip.96IDH, Araip.96KYW, Araip.9708G, Araip.970T6, Araip.975R6, Araip.97FYI, Araip.97GJP, Araip.97MAE, Araip.97MI9, Araip.980T3, Araip.983RG, Araip.986AT, Araip.98JWE, Araip.98Y4F, Araip.9977U, Araip.997JK,
Araip.99BCA, Araip.99CCQ, Araip.99I63, Araip.99S6Y, Araip.99TS6, Araip.99Y2R, Araip.9A4Q4, Araip.9BI0F, Araip.9C7ZQ, Araip.9CB1N, Araip.9DU11, Araip.9E5ZT, Araip.9EC1W, Araip.9ER14, Araip.9EU63, Araip.9F2SW, Araip.9F4Q1, Araip.9H3WY, Araip.9H4CC, Araip.9H8RU, Araip.9HL1N, Araip.9I2P3, Araip.9IB31, Araip.9J27P, Araip.9J3NW,
Araip.9J4X2, Araip.9J5CM, Araip.9J5CP, Araip.9J6PN, Araip.9J75V, Araip.9K19H, Araip.9K8N0, Araip.9M4C5, Araip.9M8Z9, Araip.9MG9F, Araip.9N06Q, Araip.9N4E5, Araip.9N7LH, Araip.9NP15, Araip.9NQ1F, Araip.9NY3L, Araip.9P5VU, Araip.9PA7U, Araip.9PT7E, Araip.9Q1TC, Araip.9Q37P, Araip.9R03D, Araip.9R2ME, Araip.9R47S, Araip.9R5TW,
Araip.9RU7M, Araip.9S6CK, Araip.9S8Y0, Araip.9SE5V, Araip.9T02K, Araip.9T0HK, Araip.9T1M7, Araip.9TP6E, Araip.9TT6U, Araip.9U6EM, Araip.9V46Z, Araip.9VF4J, Araip.9W17I, Araip.9WL53, Araip.9X5LK, Araip.9X99T, Araip.9Y1W2, Araip.9Y85X, Araip.9ZN0X, Araip.A03F3, Araip.A11BW, Araip.A157A, Araip.A17F6, Araip.A1EWW, Araip.A1X3Q,
Araip.A1YHK, Araip.A2ANC, Araip.A2DFF, Araip.A2PFN, Araip.A326N, Araip.A3LWY, Araip.A3P53, Araip.A437V, Araip.A4865, Araip.A49TA, Araip.A4D79, Araip.A4R6H, Araip.A4W8E, Araip.A515G, Araip.A58ZT, Araip.A595A, Araip.A5DZ6, Araip.A5QSA, Araip.A5SZZ, Araip.A5TFJ, Araip.A5VVE, Araip.A5ZJ4, Araip.A60YE, Araip.A69R7, Araip.A6QXE,
Araip.A6RVL, Araip.A6YRG, Araip.A753G, Araip.A77RF, Araip.A7H6K, Araip.A7M57, Araip.A7PL1, Araip.A8Y20, Araip.A9A5L, Araip.A9HUB, Araip.A9IXU, Araip.A9VQI, Araip.AA0NE, Araip.AAW1J, Araip.AB04Q, Araip.AB6K1, Araip.ABK14, Araip.ABS7P, Araip.AC9T7, Araip.ADB6Z, Araip.ADD0N, Araip.ADW87, Araip.AE08Z, Araip.AE5LL, Araip.AFG7C,
Araip.AG1YM, Araip.AH0A4, Araip.AH1WU, Araip.AHD7P, Araip.AIK30, Araip.AIV8K, Araip.AJ1C5, Araip.AJC62, Araip.AJD1E, Araip.AJE26, Araip.AK66U, Araip.AKW6F, Araip.AMP65, Araip.ANY9A, Araip.AP706, Araip.APB7B, Araip.AQ92H, Araip.AQX3X, Araip.AS8IW, Araip.AT3RC, Araip.AT4SU, Araip.AUI0I, Araip.AUQ13, Araip.AUV9D, Araip.AV4TD,
Araip.AV670, Araip.AVN0R, Araip.AW8P7, Araip.AWX8Y, Araip.AX9DM, Araip.AXD2M, Araip.AYG40, Araip.AZ2W1, Araip.AZ3ZL, Araip.AZ7G0, Araip.AZH1U, Araip.B07N1, Araip.B07W1, Araip.B0CKL, Araip.B0DA9, Araip.B0I4X, Araip.B0R6B, Araip.B0TCT, Araip.B1DLH, Araip.B1KIH, Araip.B1KUZ, Araip.B1SZB, Araip.B2ESJ, Araip.B2FAH, Araip.B373N,
Araip.B3AHS, Araip.B3H32, Araip.B3XHJ, Araip.B41NU, Araip.B49DW, Araip.B4LS2, Araip.B4S6A, Araip.B4TBS, Araip.B52YR, Araip.B54US, Araip.B594V, Araip.B5M84, Araip.B5ME0, Araip.B5P01, Araip.B5SV0, Araip.B6BB5, Araip.B6G88, Araip.B6QB1, Araip.B6VRK, Araip.B770C, Araip.B81N1, Araip.B81YA, Araip.B8M0L, Araip.B8XSH, Araip.B8YGG,
Araip.B91MN, Araip.B9F1H, Araip.B9S1X, Araip.B9VV8, Araip.B9W5M, Araip.BA8X9, Araip.BAC7N, Araip.BAZ0W, Araip.BC3PC, Araip.BC8KL, Araip.BC8Z8, Araip.BD4FD, Araip.BDR3P, Araip.BE5FQ, Araip.BEB3B, Araip.BF05V, Araip.BF79E, Araip.BG1TQ, Araip.BG7WZ, Araip.BGK8H, Araip.BH617, Araip.BH6DK, Araip.BHJ4H, Araip.BHQ1D, Araip.BHS09,
Araip.BI4U4, Araip.BIX5A, Araip.BJ25J, Araip.BJU74, Araip.BKH6H, Araip.BKS2J, Araip.BL00H, Araip.BMG9B, Araip.BN3HZ, Araip.BN5L7, Araip.BN67M, Araip.BN787, Araip.BNZ9Z, Araip.BP2SC, Araip.BP58N, Araip.BQ30S, Araip.BQA9K, Araip.BR64V, Araip.BR73Z, Araip.BRX9E, Araip.BS3IT, Araip.BSL13, Araip.BSM4X, Araip.BSU8L, Araip.BT6B4,
Araip.BU5CL, Araip.BUF0S, Araip.BVD21, Araip.BVV1N, Araip.BVW1D, Araip.BW3DW, Araip.BX1EY, Araip.BXG5M, Araip.BY68W, Araip.BYF4T, Araip.BZ111, Araip.BZ8SM, Araip.BZ99N, Araip.C0E46, Araip.C0U0V, Araip.C0YUJ, Araip.C14IB, Araip.C1EVE, Araip.C1QXT, Araip.C1R8D, Araip.C22VI, Araip.C2J94, Araip.C2NEU, Araip.C2XFC, Araip.C34BD,
Araip.C34P5, Araip.C397D, Araip.C3C6J, Araip.C3FWP, Araip.C3SI1, Araip.C3VGU, Araip.C3VWN, Araip.C4K21, Araip.C4RSW, Araip.C4SGG, Araip.C4WJM, Araip.C552R, Araip.C575S, Araip.C5IZ7, Araip.C5TU0, Araip.C5ZFD, Araip.C60KQ, Araip.C60UZ, Araip.C619N, Araip.C6APD, Araip.C6ZBP, Araip.C70HN, Araip.C79IS, Araip.C7RM4, Araip.C7YB2,
Araip.C88ZW, Araip.C8K92, Araip.C8L19, Araip.C8XN8, Araip.C8XNH, Araip.C957R, Araip.C98YG, Araip.C9ASY, Araip.C9HSJ, Araip.C9ZE9, Araip.CA3VA, Araip.CA6CA, Araip.CBY58, Araip.CC4A1, Araip.CC7W1, Araip.CCC7E, Araip.CCE2M, Araip.CCM9G, Araip.CCQ3W, Araip.CDE7U, Araip.CDL83, Araip.CDX9M, Araip.CEP7H, Araip.CF1GV, Araip.CF54H,
Araip.CF810, Araip.CFP2Q, Araip.CFU6K, Araip.CG564, Araip.CG9IF, Araip.CGS3M, Araip.CH2TU, Araip.CHM06, Araip.CI0NE, Araip.CI33Y, Araip.CI752, Araip.CIG87, Araip.CIW5C, Araip.CK6AG, Araip.CL2BR, Araip.CL35K, Araip.CL9QU, Araip.CLH7E, Araip.CM2L7, Araip.CM6IQ, Araip.CMC8E, Araip.CMJ6A, Araip.CNA6L, Araip.CNH5B, Araip.CNV6I,
Araip.CP9VM, Araip.CPA63, Araip.CPB88, Araip.CPQ9H, Araip.CQ2U7, Araip.CQA3P, Araip.CR8VY, Araip.CRY2M, Araip.CSG3E, Araip.CSR2X, Araip.CSV1L, Araip.CT12L, Araip.CTL07, Araip.CU4A2, Araip.CUS48, Araip.CV7HW, Araip.CVD1W, Araip.CW9LM, Araip.CX0J5, Araip.CYN8F, Araip.CZ9NC, Araip.D04E0, Araip.D0AIB, Araip.D0E4F, Araip.D0RQH,
Araip.D15G9, Araip.D1E07, Araip.D1FA8, Araip.D1IDL, Araip.D1KC8, Araip.D1XRJ, Araip.D22VY, Araip.D2NG2, Araip.D2S2M, Araip.D3YID, Araip.D401Y, Araip.D43FQ, Araip.D4GZ4, Araip.D4LH7, Araip.D4XJ8, Araip.D50ES, Araip.D5AC8, Araip.D5C8X, Araip.D5EUA, Araip.D5K21, Araip.D5QVM, Araip.D5WHX, Araip.D637U, Araip.D6IXM, Araip.D6Q60,
Araip.D6WDG, Araip.D70T8, Araip.D71M3, Araip.D75IG, Araip.D7MXM, Araip.D7UZH, Araip.D97MW, Araip.D9BFI, Araip.D9MIN, Araip.D9N7C, Araip.D9UVA, Araip.D9VSE, Araip.DAL9A, Araip.DAU70, Araip.DB5YG, Araip.DB623, Araip.DC2C3, Araip.DC9BM, Araip.DCD0J, Araip.DD5QV, Araip.DDX8U, Araip.DE5B2, Araip.DE8MF, Araip.DE9HD, Araip.DEM3R,
Araip.DF1HE, Araip.DFE6E, Araip.DH2TG, Araip.DH4JX, Araip.DH7WI, Araip.DHZ75, Araip.DI0VR, Araip.DI13Q, Araip.DI8HZ, Araip.DJ98Q, Araip.DJU8S, Araip.DJZ2F, Araip.DK7VL, Araip.DK9DJ, Araip.DKI8Z, Araip.DLV9F, Araip.DM29G, Araip.DM3HR, Araip.DM7J7, Araip.DNR0H, Araip.DP9Y6, Araip.DR0W7, Araip.DR5NH, Araip.DRA2Q, Araip.DSC0N,
Araip.DT1IR, Araip.DTK89, Araip.DU0K6, Araip.DV22L, Araip.DV61U, Araip.DV6IL, Araip.DV7PW, Araip.DW6NB, Araip.DWF7M, Araip.DX331, Araip.DX4S4, Araip.DXM9R, Araip.DY6D7, Araip.DY9AL, Araip.E0A08, Araip.E0DX5, Araip.E0EFF, Araip.E0NCA, Araip.E0NQ0, Araip.E0U35, Araip.E0UEG, Araip.E1DFT, Araip.E1EK6, Araip.E1EX9, Araip.E1NZL,
Araip.E26HH, Araip.E2793, Araip.E29KU, Araip.E2E7Q, Araip.E2PG2, Araip.E2SK1, Araip.E2X73, Araip.E30MW, Araip.E3AH4, Araip.E3SMB, Araip.E3WPP, Araip.E490N, Araip.E4DEU, Araip.E4ENU, Araip.E4HI3, Araip.E4M2M, Araip.E4RLK, Araip.E4T3A, Araip.E4VMM, Araip.E51AM, Araip.E56RB, Araip.E5810, Araip.E5CWX, Araip.E61BC, Araip.E6Q2M,
Araip.E6W9M, Araip.E74Q4, Araip.E75HV, Araip.E7FTD, Araip.E7HBP, Araip.E7I7Z, Araip.E7KJ4, Araip.E7LQY, Araip.E7SM4, Araip.E7Y1X, Araip.E8531, Araip.E86GN, Araip.E89SB, Araip.E96SM, Araip.E9736, Araip.E99A6, Araip.E9K3B, Araip.E9N2X, Araip.E9NLI, Araip.E9XAH, Araip.EA0AH, Araip.EAL2L, Araip.EAW6S, Araip.EB319, Araip.EBH0J,
Araip.EC11J, Araip.EDI4B, Araip.EDM7N, Araip.EDT5R, Araip.EDV8G, Araip.EEC96, Araip.EEF42, Araip.EF3JI, Araip.EFH12, Araip.EFK2L, Araip.EFY6X, Araip.EG0VP, Araip.EG0WJ, Araip.EGF4H, Araip.EGG9T, Araip.EGS0W, Araip.EH7D6, Araip.EHA18, Araip.EI4MD, Araip.EI66G, Araip.EK2ZC, Araip.EK85J, Araip.EK901, Araip.EKX6Q, Araip.ELZ5A,
Araip.EM3T8, Araip.EM5KM, Araip.EMM2R, Araip.EN37W, Araip.EN5D0, Araip.ENS42, Araip.EP865, Araip.EP8U9, Araip.EQJ0R, Araip.ES6UD, Araip.ES7KC, Araip.ETH2Y, Araip.ETI9M, Araip.ETN8K, Araip.EU19C, Araip.EU4W3, Araip.EV8J4, Araip.EVL3M, Araip.EW792, Araip.EWD02, Araip.EWU0K, Araip.EXM8R, Araip.EXN14, Araip.EZ9NU, Araip.EZA2N
